AMP biosynthesis via salvage pathway in Pedobacter yulinensis

Class: Purine metabolism. Proteins placed by automatic annotation (unreviewed entries).

Sub-pathway: AMP from ADP
Step 1 of 1: adenylate kinase (EC 2.7.4.3). Genes: adk (C7T94_16915, A0A2T3HHM8)
  AMP + ATP = 2 ADP [RHEA:12973]

Sub-pathway: AMP from adenine
Step 1 of 1: adenine phosphoribosyltransferase (EC 2.4.2.7). Genes: apt (C7T94_16140, A0A2T3HIT2)
  AMP + diphosphate = 5-phospho-alpha-D-ribose 1-diphosphate + adenine [RHEA:16609]
